Fatty acid elongation in unclassified Clostridiales 5 (metagenomic species pangenome msp_0759)
Subsystem of Gut microbiome atlas model msp_0759, a genome-scale metabolic model of unclassified Clostridiales 5 (metagenomic species pangenome msp_0759). It holds 12 reactions.
The model file names no subsystems; reactions are grouped by the subsystem or pathway that their identifiers have in BiGG, VMH, KEGG or MetaCyc, so a group may be only a fragment of its pathway.

reaction | equation | compartment | EC | gene rule | PMID
rxn00874: Acetyl-CoA:acetyl-CoA C-acetyltransferase | CoA + 3-Oxohexanoyl-CoA => Acetyl-CoA + Butyryl-CoA | cytosol | 2.3.1.9, 2.3.1.16 | - | -
rxn02680: Octanoyl-CoA:acetyl-CoA C-acyltransferase | CoA + 3-Oxodecanoyl-CoA => Acetyl-CoA + Octanoyl-CoA | cytosol | 2.3.1.16 | - | -
rxn02804: myristoyl-CoA:acetylCoA C-myristoyltransferase | CoA + 3-Oxopalmitoyl-CoA => Acetyl-CoA + Myristoyl-CoA | cytosol | 2.3.1.16, 2.3.1.155 | - | -
rxn02911: (S)-3-Hydroxydodecanoyl-CoA hydro-lyase | (S)-3-Hydroxydodecanoyl-CoA <=> H2O + (2E)-Dodecenoyl-CoA | cytosol | 4.2.1.17, 4.2.1.74 | - | -
rxn03240: (S)-3-Hydroxyhexadecanoyl-CoA hydro-lyase | (S)-3-Hydroxyhexadecanoyl-CoA <=> H2O + (2E)-Hexadecenoyl-CoA | cytosol | 4.2.1.17, 4.2.1.74 | - | -
rxn03241: (S)-3-Hydroxytetradecanoyl-CoA hydro-lyase | (S)-3-Hydroxytetradecanoyl-CoA <=> H2O + (2E)-Tetradecenoyl-CoA | cytosol | 4.2.1.17, 4.2.1.74 | - | -
rxn03243: Decanoyl-CoA:acetyl-CoA C-acyltransferase | CoA + 3-Oxododecanoyl-CoA => Acetyl-CoA + Decanoyl-CoA | cytosol | 2.3.1.16 | - | -
rxn03245: (S)-Hydroxydecanoyl-CoA hydro-lyase | (S)-Hydroxydecanoyl-CoA <=> H2O + (2E)-Decenoyl-CoA | cytosol | 4.2.1.17, 4.2.1.74 | - | -
rxn03247: (S)-Hydroxyoctanoyl-CoA hydro-lyase | (S)-Hydroxyoctanoyl-CoA <=> H2O + (2E)-Octenoyl-CoA | cytosol | 4.2.1.17, 4.2.1.74 | - | -
rxn03248: Hexanoyl-CoA:acetyl-CoA C-acyltransferase | CoA + 3-Oxooctanoyl-CoA => Acetyl-CoA + Hexanoyl-CoA | cytosol | 2.3.1.16 | - | -
rxn03250: (S)-Hydroxyhexanoyl-CoA hydro-lyase | (S)-Hydroxyhexanoyl-CoA <=> H2O + (2E)-Hexenoyl-CoA | cytosol | 4.2.1.17, 4.2.1.74 | - | -
rxn06510: Lauroyl-CoA:acetyl-CoA C-acyltransferase | CoA + 3-Oxotetradecanoyl-CoA => Acetyl-CoA + Lauroyl-CoA | cytosol | 2.3.1.16 | - | -